Organism: Panicum hallii
Source: MapMan bin assignment (PLAZA 5.0)

Genes assigned to this bin (2):
- Pahal.1G424700
- Pahal.6G092800

MapMan bin: Cell wall organisation > Casparian strip formation > regulatory protein (MYB36)
Identifier: 21.10.1
Parent bin: Cell wall organisation > Casparian strip formation
